Taurine and hypotaurine metabolism - Desulforamulus ruminis
KEGG pathway dru00430
Organism: Desulforamulus ruminis (Prokaryotes > Bacteria > Clostridia > Desulforamulus)
Projected from a reference pathway through KEGG orthologs, so not all of it need apply to this organism.
Class: Metabolism > Metabolism of other amino acids

Phosphate acetyltransferase-acetate kinase pathway, acetyl-CoA => acetate (module M00579, complete in this genome):
1) Acetyl-CoA <=> Acetyl phosphate. Acetyl-CoA + Orthophosphate <=> CoA + Acetyl phosphate (R00230, EC 2.3.1.8). Catalysed by putative phosphotransacetylase: Desru_1704.
2) Acetyl phosphate <=> Acetate. ATP + Acetate <=> ADP + Acetyl phosphate (R00315, EC 2.7.2.1). Catalysed by acetate kinase: Desru_1705.

Further reactions:
* Sulfoacetaldehyde => Acetyl phosphate + Sulfite. Sulfoacetaldehyde + Orthophosphate <=> Acetyl phosphate + Sulfite (R05651, EC 2.3.3.15). Catalysed by sulfoacetaldehyde acetyltransferase: Desru_0590, Desru_3834.
* Sulfoacetyl-CoA => Sulfoacetaldehyde. Sulfoacetaldehyde + CoA + NADP+ <=> Sulfoacetyl-CoA + NADPH + H+ (R09557, EC 1.2.1.81). Catalysed by sulfoacetaldehyde dehydrogenase: Desru_3835.
* 2-Hydroxyethanesulfonate => Acetaldehyde. 2-Hydroxyethanesulfonate <=> Acetaldehyde + Sulfite (R12763, EC 4.4.1.38). Catalysed by isethionate sulfite-lyase: Desru_0475; isethionate sulfite-lyase activating enzyme: Desru_0476.
* Taurine + Pyruvate <=> Sulfoacetaldehyde + L-Alanine (R05652, EC 2.6.1.77). Catalysed by taurine-pyruvate aminotransferase: Desru_0589.
* L-Alanine <=> Pyruvate. L-Alanine + NAD+ + H2O <=> Pyruvate + Ammonia + NADH + H+ (R00396, EC 1.4.1.1). Catalysed by alanine dehydrogenase: Desru_0588, Desru_2884.

Modules complete in this genome:
* Phosphate acetyltransferase-acetate kinase pathway, acetyl-CoA => acetate (M00579)
